A KEGG organism pathway
Organism: Cebus imitator (Panamanian white-faced capuchin) (Eukaryotes > Animals > Mammals > Primates)
Projected from a reference pathway through KEGG orthologs, so not all of it need apply to this organism.

## Reactions
2-Oxo-3-hydroxy-4-phosphobutanoate <=> O-Phospho-4-hydroxy-L-threonine. O-Phospho-4-hydroxy-L-threonine + 2-Oxoglutarate <=> 2-Oxo-3-hydroxy-4-phosphobutanoate + L-Glutamate (R05085, EC 2.6.1.52). Catalysed by phosphoserine aminotransferase: 108282577, PSAT1 (108314357).
Pyridoxine phosphate => Pyridoxal phosphate. Pyridoxine phosphate + Oxygen <=> Hydrogen peroxide + Pyridoxal phosphate (R00278, EC 1.4.3.5). Catalysed by pyridoxamine 5'-phosphate oxidase: PNPO (108281484).
Pyridoxal => Pyridoxal phosphate. ATP + Pyridoxal <=> ADP + Pyridoxal phosphate (R00174, EC 2.7.1.35). Catalysed by pyridoxine kinase: PDXK (108311201).
Pyridoxal phosphate => Pyridoxal. Pyridoxal phosphate + H2O <=> Pyridoxal + Orthophosphate (R00173, EC 3.1.3.74). Catalysed by pyridoxal phosphatase: PDXP (108289480); pyridoxal phosphate phosphatase PHOSPHO2: PHOSPHO2 (108295273).
Pyridoxal => 4-Pyridoxate. Pyridoxal + Oxygen + H2O <=> 4-Pyridoxate + Hydrogen peroxide (R01709, EC 1.2.3.1). Catalysed by aldehyde oxidase: 108315708, 108315709, 108315736.
Pyridoxine <=> Pyridoxal. Pyridoxine + Oxygen <=> Pyridoxal + Hydrogen peroxide (R01711, EC 1.4.3.5). Catalysed by pyridoxamine 5'-phosphate oxidase: PNPO.
Pyridoxine => Pyridoxine phosphate. ATP + Pyridoxine <=> ADP + Pyridoxine phosphate (R01909, EC 2.7.1.35). Catalysed by pyridoxine kinase: PDXK.
Pyridoxine phosphate => Pyridoxine. Pyridoxine + Orthophosphate <=> Pyridoxine phosphate + H2O (R01911, EC 3.1.3.74). Catalysed by pyridoxal phosphatase: PDXP; pyridoxal phosphate phosphatase PHOSPHO2: PHOSPHO2.
Pyridoxamine phosphate => Pyridoxal phosphate. Pyridoxamine phosphate + H2O + Oxygen <=> Pyridoxal phosphate + Ammonia + Hydrogen peroxide (R00277, EC 1.4.3.5). Catalysed by pyridoxamine 5'-phosphate oxidase: PNPO.
Pyridoxamine <=> Pyridoxal. Pyridoxamine + H2O + Oxygen <=> Pyridoxal + Ammonia + Hydrogen peroxide (R01710, EC 1.4.3.5). Catalysed by pyridoxamine 5'-phosphate oxidase: PNPO.
Pyridoxamine => Pyridoxamine phosphate. ATP + Pyridoxamine <=> ADP + Pyridoxamine phosphate (R02493, EC 2.7.1.35). Catalysed by pyridoxine kinase: PDXK.
Pyridoxamine phosphate => Pyridoxamine. Pyridoxamine + Orthophosphate <=> Pyridoxamine phosphate + H2O (R02494, EC 3.1.3.74). Catalysed by pyridoxal phosphatase: PDXP; pyridoxal phosphate phosphatase PHOSPHO2: PHOSPHO2.

Name of this pathway: Vitamin B6 metabolism - Cebus imitator (Panamanian white-faced capuchin)
KEGG pathway cimi00750
Class: Metabolism > Metabolism of cofactors and vitamins
